Organism: Calamus simplicifolius
Source: MapMan bin assignment (PLAZA 5.0)

Genes assigned to this bin (5):
CALSI_Maker00033416, CALSI_Maker00033568, CALSI_Maker00049272, CALSI_Maker00040972, CALSI_Maker00049333

MapMan bin: Lipid metabolism > lipid degradation > triacylglycerol lipase activities > monoacylglycerol lipase
Identifier: 5.7.1.1
Parent bin: Lipid metabolism > lipid degradation > triacylglycerol lipase activities
